# RNA biosynthesis > RNA polymerase II-dependent transcription > transcription elongation > SPT4-SPT5 transcription elongation complex > component SPT4

Organism: Asparagus officinalis
Source: MapMan bin assignment (PLAZA 5.0)

Genes assigned to this bin (1):
- evm.TU.AsparagusV1_03.1794.V1.1

Identifier: 15.3.5.3.1
Parent bin: RNA biosynthesis > RNA polymerase II-dependent transcription > transcription elongation > SPT4-SPT5 transcription elongation complex
